Glycolysis in Aerococcus tenax

Class: Carbohydrate degradation. Proteins placed by automatic annotation (unreviewed entries).

Sub-pathway: D-glyceraldehyde 3-phosphate and glycerone phosphate from D-glucose
Step 2 of 4: glucose-6-phosphate isomerase (EC 5.3.1.9). Genes: pgi (F6I34_06785, A0A5N1BJT9)
  alpha-D-glucose 6-phosphate = beta-D-fructose 6-phosphate [RHEA:11816]
Step 3 of 4: 6-phosphofructokinase (EC 2.7.1.11). Genes: pfkA (F6I34_06935, A0A5N1BLS5)
  beta-D-fructose 6-phosphate + ATP = beta-D-fructose 1,6-bisphosphate + ADP + H(+) [RHEA:16109]

Sub-pathway: D-glyceraldehyde 3-phosphate from glycerone phosphate
Step 1 of 1: triose-phosphate isomerase (EC 5.3.1.1). Genes: tpiA (F6I34_08355, A0A329PQ15)
  D-glyceraldehyde 3-phosphate = dihydroxyacetone phosphate [RHEA:18585]

Sub-pathway: pyruvate from D-glyceraldehyde 3-phosphate
Step 2 of 5: phosphoglycerate kinase (EC 2.7.2.3). Genes: pgk (F6I34_08350, A0A0X8FE85)
  (2R)-3-phosphoglycerate + ATP = (2R)-3-phospho-glyceroyl phosphate + ADP [RHEA:14801]
Step 3 of 5: phosphoglycerate mutase (2,3-diphosphoglycerate-dependent) (EC 5.4.2.11); phosphoglycerate mutase (2,3-diphosphoglycerate-independent) (EC 5.4.2.12). Genes: gpmA (F6I34_05480, A0A329N7P6), gpmA (F6I34_05485, A0A5N1BL38)
  (2R)-2-phosphoglycerate = (2R)-3-phosphoglycerate [RHEA:15901]
Step 4 of 5: phosphopyruvate hydratase (EC 4.2.1.11). Genes: eno (F6I34_08360, A0A5N1BHH8)
  (2R)-2-phosphoglycerate = phosphoenolpyruvate + H2O [RHEA:10164]
Step 5 of 5: pyruvate kinase (EC 2.7.1.40). Genes: pyk (F6I34_06930, A0A5N1BKX9)
  pyruvate + ATP = phosphoenolpyruvate + ADP + H(+) [RHEA:18157]
